# DNA replication - Dermatophilus congolensis
KEGG pathway dco03030
Organism: Dermatophilus congolensis (Prokaryotes > Bacteria > Actinomycetota > Dermatophilus)
Genes are placed on KEGG's reference pathway by orthology. The organism may not use every step.
Class: Genetic Information Processing > Replication and repair

A complex network of interacting proteins and enzymes is required for DNA replication. Generally, DNA replication follows a multistep enzymatic pathway. At the DNA replication fork, a DNA helicase (DnaB or MCM complex) precedes the DNA synthetic machinery and unwinds the duplex parental DNA in cooperation with the SSB or RPA. On the leading strand, replication occurs continuously in a 5 to 3 direction, whereas on the lagging strand, DNA replication occurs discontinuously by synthesis and joining of short Okazaki fragments. In prokaryotes, the leading strand replication apparatus consists of a DNA polymerase (pol III core), a sliding clamp (beta), and a clamp loader (gamma delta complex). The DNA primase (DnaG) is needed to form RNA primers. Normally, during replication of the lagging-strand DNA template, an RNA primer is removed either by an RNase H or by the 5 to 3 exonuclease activity of DNA pol I, and the DNA ligase joins the Okazaki fragments. In eukaryotes, three DNA polymerases (alpha, delta, and epsilon) have been identified. DNA primase forms a permanent complex with DNA polymerase alpha. PCNA and RFC function as a clamp and a clamp loader. FEN 1 and RNase H1 remove the RNA from the Okazaki fragments and DNA ligase I joins the DNA.

Genes
polC_1 (SAMEA4475696_0591): DNA polymerase III polC-type [K02342; EC 2.7.7.7]
polC_2 (SAMEA4475696_1907): DNA polymerase III polC-type [K02342; EC 2.7.7.7]
dnaE (SAMEA4475696_1181): DNA polymerase III subunit alpha [K02337; EC 2.7.7.7]
dnaX_1 (SAMEA4475696_0596): DNA polymerase III subunit tau [K02343; EC 2.7.7.7]
dnaX_2 (SAMEA4475696_0645): DNA polymerase III subunit tau [K02341; EC 2.7.7.7]
SAMEA4475696_1483: DNA polymerase III, delta subunit [K02340; EC 2.7.7.7]
dnaN (SAMEA4475696_0434): DNA polymerase III subunit beta [K02338; EC 2.7.7.7]
dnaB (SAMEA4475696_0459): Replicative DNA helicase [K02314; EC 5.6.2.3]
dnaG (SAMEA4475696_1542): DNA primase [K02316; EC 2.7.7.101]
ssb (SAMEA4475696_0455): Helix-destabilizing protein [K03111]
rnhA (SAMEA4475696_1113): Ribonuclease HI [K03469; EC 3.1.26.4]
rnhB (SAMEA4475696_1085): Ribonuclease HII [K03470; EC 3.1.26.4]
polA_2 (SAMEA4475696_1808): DNA polymerase I [K02335; EC 2.7.7.7]
ligA (SAMEA4475696_1000): DNA ligase [K01972; EC 6.5.1.2]
